Taste transduction - Rattus norvegicus (rat)
KEGG pathway rno04742
Organism: Rattus norvegicus (rat) (Eukaryotes > Animals > Mammals > Rodents)
Derived from the reference map by orthology, which does not show that the pathway is active here.
Class: Organismal Systems > Sensory system

Five basic tastes are recognized by humans and most other animals - bitter, sweet, sour, salty and umami. In vertebrates, taste stimuli are detected by taste receptor cells (TRCs). At least three distinct cell types are found in mammalian taste buds : type I cells, type II cells, and type III cells. Type I cells express epithelial sodium channel (ENaC) and are considered to be the major mediator of perception of low salt. In type II cells, transduction of bitter, sweet and umami is mediated by a canonical PLC-beta/IP3-signaling cascade, which culminates in the opening of the TRPM5 ion channel. This produces a depolarization that may allow CALMH1 channels to open and release ATP, which serves as a neurotransmitter to activate closely associated nerve afferents expressing P2X2, P2X3 receptors and adjacent type III cells expressing P2Y4 receptors. Type II taste cells also secrete acetylcholine (ACh) that appears to stimulate muscarinic receptors, specifically M3, on the same or neighboring Type II cells. This muscarinic feedback augments taste-evoked release of ATP. In type III cells, sour taste is initiated when protons enter through apically located proton-selective ion channels: polycystic kidney disease 2-like 1 protein (PKD2L1) and polycystic kidney disease 1-like 3 protein (PKD1L3) channels. Weak acids may also activate sour cells by penetrating the cell membrane and leading to closure of resting K+ channels and membrane depolarization. Further, voltage-gated Ca2+ channels are activated and release vesicular serotonin (5-HT), norepinephrine (NE) and gamma-aminobutyric acid (GABA). 5-HT and GABA provide negative paracrine feedback onto receptor cells by activating 5-HT1A and GABAA, GABAB receptors, respectively. 5-HT also functions as a transmitter between presynaptic cells and the sensory afferent.

Interactions and regulation (reference wiring, genes placed by orthology):
- Key: -> activation, -| inhibition, => induced expression, =| repressed expression, --- binding, -+- dissociation, ..> indirect effect, -/- lost interaction, ... state change.
- Saccharin sodium anhydrous/Acesulfame potassium (NF)/Cyclamate -> the complex of Tas1r3 + Tas1r2
- the complex of Tas1r3 + Tas1r2 -> Gnat3/Gnb3/Gng13
- Gnat3/Gnb3/Gng13 -> Plcb1 group (Plcb1, Plcb4, Plcb3, Plcb2); Pde1b/Pde1a/Pde1c
- Plcb1 group -> D-myo-Inositol 1,4,5-trisphosphate
- D-myo-Inositol 1,4,5-trisphosphate -> Itpr3
- Sucrose/D-Fructose/D-Glucose -> the complex of Tas1r3 + Tas1r2
- D-Phenylalanine/D-Alanine/D-Serine -> the complex of Tas1r3 + Tas1r2
- Adcy4/Adcy6/Adcy8 -> 3',5'-Cyclic AMP
- 3',5'-Cyclic AMP -> Prkaca/Prkacb
- Tas1r2 --- Tas1r3
- Calcium cation -> Trpm5
- Scn2a/Scn3a/Scn9a -> Calhm1
- GMP -> Grm1/Grm4; the complex of Tas1r1 + Tas1r3
- the complex of Tas1r1 + Tas1r3 -> Gnat3/Gnb3/Gng13
- IMP -> Grm1/Grm4; the complex of Tas1r1 + Tas1r3
- L-Glutamate -> Grm1/Grm4; the complex of Tas1r1 + Tas1r3
- Tas1r1 --- Tas1r3
- Acetylcholine -> Chrm3
- Chrm3 -> Calhm1 (indirect effect)
- ATP -> P2rx2; P2rx3; P2ry1; P2ry4
- Hydrochloric acid -> the complex of Pkd2l1 + Pkd1l3
- Citrate -> the complex of Pkd2l1 + Pkd1l3
- (S)-Malate -> the complex of Pkd2l1 + Pkd1l3
- Pkd1l3 --- Pkd2l1
- 4-Aminobutanoate -> Gabbr1/Gabbr2; Gabra4 group (Gabra4, Gabra3, Gabra2, Gabra1, Gabra5, Gabra6)
- Serotonin -> Htr1a group (Htr1a, Htr1b, Htr1d, Htr1f)
- Serotonin -> Htr3b/Htr3a (binding/association)

Genes:
- Tas1r2 (100270683): taste receptor type 1 member 2 precursor [K04625]
- Tas2r110 (100310875): taste receptor type 2 member 110 [K08474]
- Tas2r136 (100310876): taste receptor type 2 member 136 [K08474]
- Tas2r116 (100310877): taste receptor type 2 member 116 [K08474]
- Tas2r106 (100310878): taste receptor type 2 member 106 [K08474]
- Tas2r104 (100310879): taste receptor type 2 member 104 [K08474]
- Tas2r117 (100310880): taste receptor type 2 member 117 [K08474]
- Tas2r129 (100310881): taste receptor type 2 member 129 [K08474]
- Tas2r113 (100310885): taste receptor type 2 member 113 [K08474]
- Tas2r103 (100310886): taste receptor type 2 member 103 [K08474]
- Pkd1l3 (100362565): polycystin-1-like protein 3 isoform X1 [K04989]
- Tas2r131 (100363053): taste receptor type 2 member 42 [K08474]
- P2rx2 (114115): P2X purinoceptor 2 [K05216]
- Gabra4 (140675): gamma-aminobutyric acid receptor subunit alpha-4 precursor [K05175]
- Tas1r3 (170634): taste receptor type 1 member 3 precursor [K04626]
- Cacna1c (24239): voltage-dependent L-type calcium channel subunit alpha-1C [K04850]
- Chrm3 (24260): muscarinic acetylcholine receptor M3 [K04131]
- Grm1 (24414): metabotropic glutamate receptor 1 isoform alpha precursor [K04603]
- Grm4 (24417): metabotropic glutamate receptor 4 precursor [K04607]
- Htr1a (24473): 5-hydroxytryptamine receptor 1A [K04153]
- Tas2r126 (246219): taste receptor type 2 member 41 [K08474]
- Plcb1 (24654): 1-phosphatidylinositol 4,5-bisphosphate phosphodiesterase beta-1 [K05858; EC 3.1.4.11]
- Scn2a (24766): sodium channel protein type 2 subunit alpha [K04834]
- Scnn1b (24767): amiloride-sensitive sodium channel subunit beta [K04825]
- Scnn1g (24768): amiloride-sensitive sodium channel subunit gamma [K04827]
- Gabra3 (24947): gamma-aminobutyric acid receptor subunit alpha-3 precursor [K05175]
- Plcb4 (25031): 1-phosphatidylinositol 4,5-bisphosphate phosphodiesterase beta-4 [K05858; EC 3.1.4.11]
- Htr1b (25075): 5-hydroxytryptamine receptor 1B [K04153]
- Scnn1a (25122): amiloride-sensitive sodium channel subunit alpha [K04824]
- P2ry1 (25265): P2Y purinoceptor 1 [K04270]
- Adcy6 (25289): adenylate cyclase type 6 isoform 2 [K08046; EC 4.6.1.1]
- Htr1d (25323): 5-hydroxytryptamine receptor 1D [K04153]
- Asic2 (25364): acid-sensing ion channel 2 isoform MDEG1 [K04828]
- Cacna1a (25398): voltage-dependent P/Q-type calcium channel subunit alpha-1A [K04344]
- Prkaca (25636): cAMP-dependent protein kinase catalytic subunit alpha [K04345; EC 2.7.11.11]
- Itpr3 (25679): inositol 1,4,5-trisphosphate receptor type 3 [K04960]
- Gnat3 (286924): guanine nucleotide-binding protein G(t) subunit alpha-3 [K19729]
- Tas2r123 (287003): taste receptor type 2 member 123 [K08474]
- Gabra2 (289606): gamma-aminobutyric acid receptor subunit alpha-2 precursor [K05175]
- Adcy8 (29241): adenylate cyclase type 8 [K08048; EC 4.6.1.1]
- Plcb3 (29322): 1-phosphatidylinositol 4,5-bisphosphate phosphodiesterase beta-3 [K05858; EC 3.1.4.11]
- Prkacb (293508): cAMP-dependent protein kinase catalytic subunit beta [K04345; EC 2.7.11.11]
- Pkd2l1 (293937): polycystic kidney disease 2-like 1 protein isoform 1 [K04990]
- Tas1r1 (29407): taste receptor type 1 member 1 precursor [K04624]
- Tas2r134 (295589): taste receptor type 2 member 134 [K08474]
- Pde1b (29691): calcium/calmodulin-dependent 3',5'-cyclic nucleotide phosphodiesterase 1B [K13755; EC 3.1.4.17]
- Gabra1 (29705): gamma-aminobutyric acid receptor subunit alpha-1 precursor [K05175]
- Gabra5 (29707): gamma-aminobutyric acid receptor subunit alpha-5 precursor [K05175]
- Gabra6 (29708): gamma-aminobutyric acid receptor subunit alpha-6 precursor [K05175]
- Kcnk5 (364241): potassium channel subfamily K member 5 [K04916]
- Trpm5 (365391): transient receptor potential cation channel subfamily M member 5 [K04980]
- Scn3a (497770): sodium channel protein type 3 subunit alpha [K04836]
- Calhm1 (499367): calcium homeostasis modulator protein 1 [K19738]
- Tas2r7l (500033): taste receptor type 2 member 7-like [K08474]
- Tas2r137 (500089): taste receptor type 2 member 3 [K08474]
- Tas2r138 (500091): taste receptor type 2 member 38 [K08474]
- Tas2r144 (500101): taste receptor type 2 member 40 [K08474]
- Tas2r102 (500347): taste receptor type 2 member 102 [K08474]
- Tas2r143 (502756): taste receptor type 2 member 143 [K08474]
- Tas2r135 (502757): taste receptor type 2 member 135 [K08474]
- Adcy4 (54223): adenylate cyclase type 4 [K08044; EC 4.6.1.1]
- Tas2r108 (554302): taste receptor type 2 member 4 [K08474]
- Htr3b (58963): 5-hydroxytryptamine receptor 3B precursor [K04819]
- Hcn4 (59266): potassium/sodium hyperpolarization-activated cyclic nucleotide-gated channel 4 [K04957]
- Htr1f (60448): 5-hydroxytryptamine receptor 1F [K04153]
- Gnb3 (60449): guanine nucleotide-binding protein G(I)/G(S)/G(T) subunit beta-3 [K07825]
- P2ry4 (63843): P2Y purinoceptor 4 [K04271]
- Entpd2 (64467): ectonucleoside triphosphate diphosphohydrolase 2 precursor [K01509; EC 3.6.1.-]
- Tas2r139 (680188): taste receptor type 2 member 39 [K08474]
- Gng13 (685451): guanine nucleotide-binding protein G(I)/G(S)/G(O) subunit gamma-13 [K04547]
- Tas2r140 (689869): taste receptor type 2 member 140 [K08474]
- Tas2r130 (690334): taste receptor type 2 member 7 [K08474]
- Tas2r120 (690448): taste receptor type 2 member 120 [K08474]
- Tas2r124 (690472): taste receptor type 2 member 124 [K08474]
- Tas2r125 (690481): taste receptor type 2 member 125 [K08474]
- Tas2r109 (690572): taste receptor type 2 member 109 [K08474]
- Scn9a (78956): sodium channel protein type 9 subunit alpha [K04841]
- Tas2r119 (78979): taste receptor type 2 member 119 [K08474]
- Tas2r118 (78980): taste receptor type 2 member 16 [K08474]
- Tas2r107 (78981): taste receptor type 2 member 107 [K08474]
- Tas2r114 (78982): taste receptor type 2 member 114 [K08474]
- Tas2r121 (78983): taste receptor type 2 member 13 [K08474]
- Tas2r13 (78984): taste receptor, type 2, member 13 [K08474]
- Tas2r105 (78985): taste receptor type 2 member 105 [K08474]
- Htr3a (79246): 5-hydroxytryptamine receptor 3A precursor [K04819]
- Pde1a (81529): calcium/calmodulin-dependent 3',5'-cyclic nucleotide phosphodiesterase 1A [K13755; EC 3.1.4.17]
- Gabbr1 (81657): gamma-aminobutyric acid type B receptor subunit 1 precursor [K04615]
- P2rx3 (81739): P2X purinoceptor 3 isoform 1 [K05217]
- Pde1c (81742): calcium/calmodulin-dependent 3',5'-cyclic nucleotide phosphodiesterase 1C [K13755; EC 3.1.4.17]
- Gabbr2 (83633): gamma-aminobutyric acid type B receptor subunit 2 precursor [K04615]
- Plcb2 (85240): 1-phosphatidylinositol 4,5-bisphosphate phosphodiesterase beta-2 [K05858; EC 3.1.4.11]

Compounds on the reference map, across all species:
ATP; ADP; AMP; L-Glutamate; D-Glucose; Calcium cation; H+; Sucrose; D-Fructose; IMP; D-Alanine; GMP; (S)-Malate; Citrate; Maltose; Potassium cation; 4-Aminobutanoate; L-Noradrenaline; 3',5'-Cyclic AMP; D-Serine; Serotonin; D-myo-Inositol 1,4,5-trisphosphate; Hydrochloric acid; Sodium cation; Salicin; Acetylcholine; D-Phenylalanine; Quinine; Aspartame; Saccharin; Saccharin sodium anhydrous; Cyclamate

Related pathways:
- Calcium signaling pathway

References:
- Liman ER et al. Peripheral coding of taste. Neuron 81:984-1000 (2014) doi:10.1016/j.neuron.2014.02.022
- Kinnamon SC and Finger TE. A taste for ATP: neurotransmission in taste buds. Front Cell Neurosci 7:264 (2013) doi:10.3389/fncel.2013.00264
- Roper SD. Taste buds as peripheral chemosensory processors. Semin Cell Dev Biol 24:71-9 (2013) doi:10.1016/j.semcdb.2012.12.002
- Kinnamon SC. Taste receptor signalling - from tongues to lungs. Acta Physiol (Oxf) 204:158-68 (2012) doi:10.1111/j.1748-1716.2011.02308.x
- Kinnamon SC. Neurosensory transmission without a synapse: new perspectives on taste signaling. BMC Biol 11:42 (2013) doi:10.1186/1741-7007-11-42
- Chaudhari N and Roper SD. The cell biology of taste. J Cell Biol 190:285-96 (2010) doi:10.1083/jcb.201003144
- Vandenbeuch A and Kinnamon SC. Why do taste cells generate action potentials? J Biol 8:42 (2009) doi:10.1186/jbiol138
- Chandrashekar J et al. The receptors and cells for mammalian taste. Nature 444:288-94 (2006) doi:10.1038/nature05401
- Vandenbeuch A et al. Role of the ectonucleotidase NTPDase2 in taste bud function. Proc Natl Acad Sci U S A 110:14789-94 (2013) doi:10.1073/pnas.1309468110
- Taruno A et al. CALHM1 ion channel mediates purinergic neurotransmission of sweet, bitter and umami tastes. Nature 495:223-6 (2013) doi:10.1038/nature11906
- Gao N et al. Voltage-gated sodium channels in taste bud cells. BMC Neurosci 10:20 (2009) doi:10.1186/1471-2202-10-20
- Zheng W et al. A novel PKD2L1 C-terminal domain critical for trimerization and channel function. Sci Rep 5:9460 (2015) doi:10.1038/srep09460
- Shimada S et al. Acid-sensing ion channels in taste buds. Arch Histol Cytol 69:227-31 (2006) doi:10.1679/aohc.69.227
- Dando R and Roper SD. Acetylcholine is released from taste cells, enhancing taste signalling. J Physiol 590:3009-17 (2012) doi:10.1113/jphysiol.2012.232009
- Kaya N et al. A paracrine signaling role for serotonin in rat taste buds: expression and localization of serotonin receptor subtypes. Am J Physiol Regul Integr Comp Physiol 286:R649-58 (2004) doi:10.1152/ajpregu.00572.2003
